Pathway: Ubiquinone and other terpenoid-quinone biosynthesis - Sphingopyxis alaskensis
KEGG pathway sal00130
Organism: Sphingopyxis alaskensis (Prokaryotes > Bacteria > Alphaproteobacteria > Sphingopyxis)
Genes are placed on KEGG's reference pathway by orthology. The organism may not use every step.
Class: Metabolism > Metabolism of cofactors and vitamins

Ubiquinone biosynthesis, prokaryotes, chorismate (+ polyprenyl-PP) => ubiquinol (module M00117, partly present)
Step 1: Chorismate <=> 4-Hydroxybenzoate. Reaction R01302. No gene is listed for this step.
Step 2: 4-Hydroxybenzoate + all-trans-Polyprenyl diphosphate => 4-Hydroxy-3-polyprenylbenzoate. all-trans-Polyprenyl diphosphate + 4-Hydroxybenzoate <=> 4-Hydroxy-3-polyprenylbenzoate + Diphosphate (R05000, EC 2.5.1.39). Catalysed by 4-hydroxybenzoate polyprenyltransferase: Sala_2271.
Step 3: 4-Hydroxy-3-polyprenylbenzoate => 2-Polyprenylphenol. Reaction R04985. No gene is listed for this step.
Step 4: 2-Polyprenylphenol => 2-Polyprenyl-6-hydroxyphenol. Reaction R08768. No gene is listed for this step.
Step 5: 2-Polyprenyl-6-hydroxyphenol => 2-Polyprenyl-6-methoxyphenol. 2-Polyprenyl-6-hydroxyphenol + S-Adenosyl-L-methionine <=> 2-Polyprenyl-6-methoxyphenol + S-Adenosyl-L-homocysteine (R08769, EC 2.1.1.222). Catalysed by 2-polyprenyl-6-hydroxyphenyl methylase / 3-demethylubiquinone-9 3-methyltransferase: Sala_2143.
Step 6: 2-Polyprenyl-6-methoxyphenol => 2-Methoxy-6-all-trans-polyprenyl-1,4-benzoquinol. 2-Polyprenyl-6-methoxyphenol + Oxygen <=> 2-Methoxy-6-all-trans-polyprenyl-1,4-benzoquinol + H2O (R12658, EC 1.14.13.-). Catalysed by 2-octaprenyl-6-methoxyphenol hydroxylase: Sala_2668.
Step 7: 2-Methoxy-6-all-trans-polyprenyl-1,4-benzoquinol => 5-Methoxy-2-methyl-3-(all-trans-polyprenyl)benzene-1,4-diol. S-Adenosyl-L-methionine + 2-Methoxy-6-all-trans-polyprenyl-1,4-benzoquinol <=> S-Adenosyl-L-homocysteine + 5-Methoxy-2-methyl-3-(all-trans-polyprenyl)benzene-1,4-diol (R09737, EC 2.1.1.201). Catalysed by demethylmenaquinone methyltransferase / 2-methoxy-6-polyprenyl-1,4-benzoquinol methylase: Sala_3186.
Step 8: 5-Methoxy-2-methyl-3-(all-trans-polyprenyl)benzene-1,4-diol => 3-Demethylubiquinol. 5-Methoxy-2-methyl-3-(all-trans-polyprenyl)benzene-1,4-diol + Reduced acceptor + Oxygen <=> 3-Demethylubiquinol + Acceptor + H2O (R12067, EC 1.14.99.60). Catalysed by 3-demethoxyubiquinol 3-hydroxylase: Sala_0572.
Step 9: 3-Demethylubiquinol => Ubiquinol. S-Adenosyl-L-methionine + 3-Demethylubiquinol <=> S-Adenosyl-L-homocysteine + Ubiquinol (R12657, EC 2.1.1.64). Catalysed by 2-polyprenyl-6-hydroxyphenyl methylase / 3-demethylubiquinone-9 3-methyltransferase: Sala_2143.

Further reactions
* Demethylmenaquinol => Menaquinol. Demethylmenaquinol + S-Adenosyl-L-methionine <=> Menaquinol + S-Adenosyl-L-homocysteine (R09736, EC 2.1.1.163). Catalysed by demethylmenaquinone methyltransferase / 2-methoxy-6-polyprenyl-1,4-benzoquinol methylase: Sala_3186.
* Links 2-Polyprenyl-3-methyl-6-methoxy-1,4-benzoquinone and 2-Polyprenyl-3-methyl-5-hydroxy-6-methoxy-1,4-benzoquinone. 2-Polyprenyl-3-methyl-6-methoxy-1,4-benzoquinone + Reduced acceptor + Oxygen <=> 2-Polyprenyl-3-methyl-5-hydroxy-6-methoxy-1,4-benzoquinone + Acceptor + H2O (R08775, EC 1.14.13.-). Catalysed by 3-demethoxyubiquinol 3-hydroxylase: Sala_0572.
* 3-(4-Hydroxyphenyl)pyruvate => Homogentisate. 3-(4-Hydroxyphenyl)pyruvate + Oxygen <=> Homogentisate + CO2 (R02521, EC 1.13.11.27). Catalysed by 4-hydroxyphenylpyruvate dioxygenase: Sala_3119.
* 2-Polyprenyl-6-methoxyphenol + Oxygen <=> 2-Polyprenyl-6-methoxy-1,4-benzoquinone + H2O (R08773, EC 1.14.13.-). Catalysed by 2-octaprenyl-6-methoxyphenol hydroxylase: Sala_2668.
* 2-Polyprenyl-6-methoxy-1,4-benzoquinone + S-Adenosyl-L-methionine <=> 2-Polyprenyl-3-methyl-6-methoxy-1,4-benzoquinone + S-Adenosyl-L-homocysteine (R08774). Catalysed by demethylmenaquinone methyltransferase / 2-methoxy-6-polyprenyl-1,4-benzoquinol methylase: Sala_3186.
